Gut microbiome atlas model msp_1666: genome-scale metabolic model of [Mollicutes] bacterium Phil14 (metagenomic species pangenome msp_1666)
An automatically built model of a metagenomic species pangenome from the Human Gut Microbiome Atlas. It has no gene rules.

The model has 1211 reactions, 1242 metabolites and 0 genes. Metabolites by compartment: cytosol 1110, boundary 131, extracellularC 1.
The model file names no subsystems; reactions are grouped by the subsystem or pathway that their identifiers have in BiGG, VMH, KEGG or MetaCyc, so a group may be only a fragment of its pathway.

Subsystems (reactions, genes):
- Reactions with no subsystem: 394, 0
- Transport: 142, 0
- Exchange and demand reactions: 124, 0
- Purine metabolism: 45, 0
- Pyrimidine metabolism: 40, 0
- Fatty acid biosynthesis: 32, 0
- Cysteine and methionine metabolism: 18, 0
- Metabolism of xenobiotics by cytochrome P450: 18, 0
- Aminoacyl-tRNA biosynthesis: 18, 0
- Glycolysis / Gluconeogenesis: 16, 0
- Starch and sucrose metabolism: 15, 0
- Terpenoid backbone biosynthesis: 14, 0
- Amino sugar and nucleotide sugar metabolism: 13, 0
- One carbon pool by folate: 13, 0
- Glycine, serine and threonine metabolism: 12, 0
- Pentose phosphate pathway: 12, 0
- Nicotinate and nicotinamide metabolism: 11, 0
- Glycerophospholipid metabolism: 11, 0
- Glycerolipid metabolism: 11, 0
- Pantothenate and CoA biosynthesis: 10, 0
- Lysine biosynthesis: 10, 0
- Thiamine metabolism: 9, 0
- Drug metabolism - other enzymes: 9, 0
- Porphyrin and chlorophyll metabolism: 8, 0
- Alanine, aspartate and glutamate metabolism: 8, 0
- Pyruvate metabolism: 8, 0
- Arginine and proline metabolism: 8, 0
- Fructose and mannose metabolism: 8, 0
- Phenylalanine, tyrosine and tryptophan biosynthesis: 7, 0
- Peptidoglycan biosynthesis: 7, 0
- Benzoate degradation: 5, 0
- Methane metabolism: 5, 0
- Citrate cycle (TCA cycle): 5, 0
- Tryptophan metabolism: 5, 0
- Ubiquinone and other terpenoid-quinone biosynthesis: 5, 0
- Butanoate metabolism: 5, 0
- Histidine metabolism: 5, 0
- Chloroalkane and chloroalkene degradation: 5, 0
- Riboflavin metabolism: 4, 0
- Pentose and glucuronate interconversions: 4, 0
- Glutathione metabolism: 4, 0
- Streptomycin biosynthesis: 4, 0
- Propanoate metabolism: 4, 0
- Primary bile acid biosynthesis: 4, 0
- Taurine and hypotaurine metabolism: 3, 0
- D-Glutamine and D-glutamate metabolism: 3, 0
- Sulfur metabolism: 3, 0
- Folate biosynthesis: 3, 0
- Biotin metabolism: 3, 0
- Lysine degradation: 3, 0
- Ether lipid metabolism: 3, 0
- Selenocompound metabolism: 3, 0
- Nitrotoluene degradation: 3, 0
- Phenylalanine metabolism: 2, 0
- C5-Branched dibasic acid metabolism: 2, 0
- D-Alanine metabolism: 2, 0
- Glyoxylate and dicarboxylate metabolism: 2, 0
- Galactose metabolism: 2, 0
- Carbon fixation in photosynthetic organisms: 2, 0
- Cyanoamino acid metabolism: 2, 0
- Tyrosine metabolism: 2, 0
- Ascorbate and aldarate metabolism: 2, 0
- Lipopolysaccharide biosynthesis: 2, 0
- Butirosin and neomycin biosynthesis: 2, 0
- Naphthalene degradation: 2, 0
- Arachidonic acid metabolism: 2, 0
- Fatty Acid Degradation: 2, 0
- superpathway of fatty acid biosynthesis II (plant): 2, 0
- Drug metabolism - cytochrome P450: 2, 0
- (aminomethyl)phosphonate degradation: 1, 0
- Vitamin B6 metabolism: 1, 0
- superoxide radicals degradation: 1, 0
- Carbon fixation pathways in prokaryotes: 1, 0
- S-methyl-5-thio-alpha-D-ribose 1-phosphate degradation II: 1, 0
- beta-Alanine metabolism: 1, 0
- Synthesis and degradation of ketone bodies: 1, 0
- Nitrogen metabolism: 1, 0
- succinoglycan biosynthesis: 1, 0
- sedoheptulose bisphosphate bypass: 1, 0
- L-lysine biosynthesis I: 1, 0
- Sphingolipid metabolism: 1, 0
- superpathway of seleno-compound metabolism: 1, 0
- Valine, leucine and isoleucine degradation: 1, 0
- D-Arginine and D-ornithine metabolism: 1, 0
- Phenylpropanoid biosynthesis: 1, 0
- poly(ribitol phosphate) wall teichoic acid biosynthesis I (B. subtilis): 1, 0
- Caprolactam degradation: 1, 0
- Limonene and pinene degradation: 1, 0
- Biosynthesis of ansamycins: 1, 0
- Bisphenol degradation: 1, 0
- kojibiose degradation: 1, 0
- long-chain fatty acid activation: 1, 0
- N-Glycan biosynthesis: 1, 0
- Inositol phosphate metabolism: 1, 0
- Glycosphingolipid biosynthesis - ganglio series: 1, 0
- Penicillin and cephalosporin biosynthesis: 1, 0
- UREA CYCLE: 1, 0
- vancomycin resistance I: 1, 0
- Biosynthesis of unsaturated fatty acids: 1, 0
- Aminobenzoate degradation: 1, 0
- superpathway of phospholipid biosynthesis I (bacteria): 1, 0
- Retinol metabolism: 1, 0
- Fluorobenzoate degradation: 1, 0
- sulfide oxidation III (persulfide dioxygenase): 1, 0
- ATP biosynthesis: 1, 0
- L-leucine degradation I: 1, 0

Biomass reaction Biomass_Bacteria: 54.613 H2O + 59.98 ATP + 0.001787 NAD + 4.5e-05 NADH + 0.000335 NADPH + 0.000112 NADP + 0.000168 CoA + 0.01128 NH3 + 0.000223 FAD + 0.000223 Pyridoxal phosphate + 0.000223 S-Adenosyl-L-methionine + 0.000279 Acetyl-CoA + 0.2557 L-Glutamate + 0.000223 Heme + 0.003008 Mn2+ + 0.5953 Glycine + 0.003008 Zn2+ + 0.4991 L-Alanine + 0.2091 GTP + 0.3334 L-Lysine + 0.2342 L-Aspartate + 0.000223 GSH + 0.00376 Sulfate + 0.2874 L-Arginine + 0.1298 CTP + 0.2557 L-Glutamine + 0.2097 L-Serine + 0.000223 TPP + 0.003008 Cu2+ + 0.1493 L-Methionine + 0.1401 UTP + 0.004512 Ca2+ + 0.05523 L-Tryptophan + 0.18 L-Phenylalanine + 0.134 L-Tyrosine + 3.1e-05 Malonyl-CoA + 9.8e-05 Succinyl-CoA + 0.08899 L-Cysteine + 0.000223 Tetrahydrofolate + 0.004512 Cl- + 0.4378 L-Leucine + 0.02481 dATP + 0.03327 Putrescine + 0.0921 L-Histidine + 0.000223 5-10-Methylenetetrahydrofolate + 0.2148 L-Proline + 0.2342 L-Asparagine + 0.003008 Co2+ + 0.4119 L-Valine + 0.2465 L-Threonine + 0.000223 10-Formyltetrahydrofolate + 0.000223 Chorismate + 0.000223 Riboflavin + 0.02561 dGTP + 0.007519 Mg + 0.006744 Spermidine + 0.2823 L-Isoleucine + 0.000223 5-Methyltetrahydrofolate + 0.02561 dCTP + 0.02481 TTP + 0.000223 Siroheme + 5.5e-05 Bactoprenyl diphosphate + 0.006767 Fe2+ + 0.006767 fe3 + 0.001345 two linked disacharide tripeptide murein units (uncrosslinked, middle of chain) + 0.000605 two disacharide linked murein units, tripeptide crosslinked tetrapeptide (A2pm->D-ala) (middle of chain) + 0.005381 two linked disacharide tetrapeptide murein units (uncrosslinked, middle of chain) + 0.005448 two disacharide linked murein units, tetrapeptide corsslinked tetrapeptide (A2pm->D-ala) (middle of chain) + 0.000673 three disacharide linked murein units (tetrapeptide crosslinked tetrapeptide (A2pm->D-ala) & tetrapeptide corsslinked tetrapeptide (A2pm->D-ala)) (middle of chain) => 59.81 ADP + 58.8062 Phosphate + 0.7498 PPi + 59.81 H+ + Biomass